7,8-dihydroneopterin triphosphate biosynthesis in Lacrimispora algidixylanolytica

Class: Cofactor biosynthesis. Proteins placed by automatic annotation (unreviewed entries).

Sub-pathway: 7,8-dihydroneopterin triphosphate from GTP
Step 1 of 1: GTP cyclohydrolase I (EC 3.5.4.16). Genes: folE (BET01_13410, A0A419T845)
  GTP + H2O = 7,8-dihydroneopterin 3'-triphosphate + formate + H(+) [RHEA:17473]
